Pyridoxal 5'-phosphate biosynthesis in Nocardioides turkmenicus

Class: Cofactor biosynthesis. Proteins placed by automatic annotation (unreviewed entries).

Member: pyridoxal 5'-phosphate synthase (glutamine hydrolyzing) (EC 4.3.3.6). Genes: pdxS (G5C66_13950, A0A6M1QV76)
  aldehydo-D-ribose 5-phosphate + D-glyceraldehyde 3-phosphate + L-glutamine = pyridoxal 5'-phosphate + L-glutamate + phosphate + 3 H2O + H(+) [RHEA:31507]
Member: pyridoxal 5'-phosphate synthase (glutamine hydrolyzing) (EC 4.3.3.6); glutaminase (EC 3.5.1.2). Genes: pdxT (G5C66_13945, A0A6M1R297)
  aldehydo-D-ribose 5-phosphate + D-glyceraldehyde 3-phosphate + L-glutamine = pyridoxal 5'-phosphate + L-glutamate + phosphate + 3 H2O + H(+) [RHEA:31507]
  L-glutamine + H2O = L-glutamate + NH4(+) [RHEA:15889]
